EMBL GEMs Lamprocystis purpurea DSM 4197: 4 hydroxyphenylacetate catabolism
Organism: Lamprocystis purpurea DSM 4197
6 reactions and 1 gene.
The model file names no subsystems; reactions are grouped by the subsystem or pathway that their identifiers have in BiGG, VMH, KEGG or MetaCyc, so a group may be only a fragment of its pathway.

reaction | equation | compartment | EC | gene rule | PMID
DHPDO: 3 4 dihydroxyphenylacetate 2 3 dioxygenase | O2 + 3-4-Dihydroxyphenylacetate => H+ + 2-Hydroxy-5-carboxymethylmuconate-Semialdehyde | cytosol | 1.13.11.15 | - | -
CMCMSAD: 4 carboxy 2 hydroxymuconate 6 semialdehyde dehydrogenase | H2O + Nicotinamide adenine dinucleotide + 2-Hydroxy-5-carboxymethylmuconate-Semialdehyde => 2 H+ + Nicotinamide adenine dinucleotide - reduced + 5-Carboxymethyl-2-hydroxymuconate | cytosol | 1.2.1.60 | - | -
CMHMI: 5 carboxymethyl 2 hydroxymuconate delta isomerase | 5-Carboxymethyl-2-hydroxymuconate => 5-Carboxy-2-oxohept-3-enedioate | cytosol | 5.3.3.10 | - | -
OPTCCL: 5 carboxy 2 oxohept 3 enedioate decarboxylation | H+ + 5-Carboxy-2-oxohept-3-enedioate => CO2 + 2-Hydroxyhepta-2-4-dienedioate | cytosol | - | WP_020508404.1 | -
2HH24DDH: 2hh24dd hydratase | H2O + 2-Hydroxyhepta-2-4-dienedioate => 4-Hydroxy-2-ketopimelate | cytosol | - | - | -
4H2KPILY: 4h2kpi Lyase | 4-Hydroxy-2-ketopimelate => Pyruvate + Succinic semialdehyde | cytosol | 4.1.2.52 | - | -